Atrazine degradation in Kaistia hirudinis

Class: Xenobiotic degradation. Proteins placed by automatic annotation (unreviewed entries).

Sub-pathway: biuret from cyanurate
Step 1 of 1: cyanuric acid amidohydrolase (EC 3.5.2.15). Genes: GGR25_003677 (A0A840AQS5)
  cyanurate + H2O = 1-carboxybiuret + H(+) [RHEA:70363]
